L-proline biosynthesis in Microbacterium saccharophilum

Class: Amino-acid biosynthesis. Proteins placed by automatic annotation (unreviewed entries).

Sub-pathway: L-glutamate 5-semialdehyde from L-glutamate
Step 1 of 2: glutamate 5-kinase (EC 2.7.2.11). Genes: proB (FVP74_04840, A0A5C8I6T5)
  L-glutamate + ATP = L-glutamyl 5-phosphate + ADP [RHEA:14877]
Step 2 of 2: glutamate-5-semialdehyde dehydrogenase (EC 1.2.1.41). Genes: proA (FVP74_04835, A0A5C8I6K1)
  L-glutamate 5-semialdehyde + phosphate + NADP(+) = L-glutamyl 5-phosphate + NADPH + H(+) [RHEA:19541]

Sub-pathway: L-proline from L-glutamate 5-semialdehyde
Step 1 of 1: pyrroline-5-carboxylate reductase (EC 1.5.1.2). Genes: proC (FVP74_08050, A0A5C8HXP4)
  L-proline + NADP(+) = (S)-1-pyrroline-5-carboxylate + NADPH + 2 H(+) [RHEA:14109]
  L-proline + NAD(+) = (S)-1-pyrroline-5-carboxylate + NADH + 2 H(+) [RHEA:14105]

Not placed at a step:
Other members. Genes: rocD (FVP74_00175, A0A5C8I9C9)
